Organism: Regulus satrapa. Proteins placed by automatic annotation (unreviewed entries).

Member: 2-(3-amino-3-carboxypropyl)histidine synthase (EC 2.5.1.108). Genes: Dph1 (REGSAT_R12600, A0A7K4XMA5)
  L-histidyl-[translation elongation factor 2] + S-adenosyl-L-methionine = 2-[(3S)-amino-3-carboxypropyl]-L-histidyl-[translation elongation factor 2] + S-methyl-5'-thioadenosine + H(+) [RHEA:36783]
Member: diphthine methyl ester synthase (EC 2.1.1.314). Genes: Dph5 (REGSAT_R06181, A0A7K4XIY9)
  2-[(3S)-amino-3-carboxypropyl]-L-histidyl-[translation elongation factor 2] + 4 S-adenosyl-L-methionine = diphthine methyl ester-[translation elongation factor 2] + 4 S-adenosyl-L-homocysteine + 3 H(+) [RHEA:42652]
Other members. Genes: Dph2 (REGSAT_R07311, A0A7K4XZS9)

Pathway: peptidyl-diphthamide biosynthesis (protein modification) in Regulus satrapa.
